L-phenylalanine biosynthesis in Bifidobacterium xylocopae

Class: Amino-acid biosynthesis. Proteins placed by automatic annotation (unreviewed entries).

Sub-pathway: phenylpyruvate from prephenate
Step 1 of 1: prephenate dehydratase (EC 4.2.1.51). Genes: CRD59_07255 (A0A366KDN0)
  prephenate + H(+) = 3-phenylpyruvate + CO2 + H2O [RHEA:21648]
